Organism: Zea mays NC350
Source: MaizeGDB_E2P2_NC350 E2P2 pathway table (computationally predicted pathway/genome database)

Reaction steps:
1. ATP + L-methionine + H2O => S-adenosyl-L-methionine + phosphate + diphosphate (EC 2.5.1.6)
   enzyme: methionine adenosyltransferase, encoded by Zm00036ab134760, Zm00036ab265780, Zm00036ab342410, Zm00036ab350780, Zm00036ab365840, Zm00036ab430030
2. S-adenosyl-L-methionine => 3 H+ + L-nicotianamine + 3 S-methyl-5'-thioadenosine (EC 2.5.1.43)
   enzyme: nicotianamine synthase, encoded by Zm00036ab015040, Zm00036ab015060, Zm00036ab054730, Zm00036ab223780, Zm00036ab341500, Zm00036ab406700, Zm00036ab406720, Zm00036ab406800, Zm00036ab406830, Zm00036ab406850, Zm00036ab406880, Zm00036ab406970
3. L-nicotianamine + 2-oxoglutarate <=> L-glutamate + 3''-deamino-3''-oxonicotianamine (EC 2.6.1.80)
   enzyme: nicotianamine aminotransferase, encoded by Zm00036ab117040, Zm00036ab170640, Zm00036ab184890, Zm00036ab207180, Zm00036ab208810, Zm00036ab246670
4. 3''-deamino-3''-oxonicotianamine + NAD(P)H + H+ => 2'-deoxymugineate + NAD(P)+ (EC 1.1.1.285)
   enzyme: 3''-deamino-3''-oxonicotianamine reductase, encoded by Zm00036ab010590, Zm00036ab026170, Zm00036ab084150, Zm00036ab104090, Zm00036ab432730, Zm00036ab436120, Zm00036ab436130

Genes (31): Zm00036ab134760, Zm00036ab265780, Zm00036ab342410, Zm00036ab350780, Zm00036ab365840, Zm00036ab430030, Zm00036ab015040, Zm00036ab015060, Zm00036ab054730, Zm00036ab223780, Zm00036ab341500, Zm00036ab406700, Zm00036ab406720, Zm00036ab406800, Zm00036ab406830, Zm00036ab406850, Zm00036ab406880, Zm00036ab406970, Zm00036ab117040, Zm00036ab170640, Zm00036ab184890, Zm00036ab207180, Zm00036ab208810, Zm00036ab246670, Zm00036ab010590, Zm00036ab026170, Zm00036ab084150, Zm00036ab104090, Zm00036ab432730, Zm00036ab436120, Zm00036ab436130

This is the pathway 2'-deoxymugineic acid phytosiderophore biosynthesis

Identifier: PWY-5912
Synonyms: DMA biosynthesis; Fe acquisition; iron acquisition; strategy II Fe-acquisition
Pathway class: Siderophore and Metallophore Biosynthesis
Linked pathways: 2'-deoxymugineate -> iron reduction and absorption -> Fe(III)-phytosiderophore transport -> hydroxylated mugineic acid phytosiderophore biosynthesis
Expected taxonomic range: Poaceae
Expected taxonomic range: Poaceae
References: PMID 16926158, 18034312, 15781441, 17951455, 11346963

Summary (from the reference record of this pathway):
Higher plants display different mechanisms of iron absorption the dicots and non-grass monocots extrude both protons and reducing substances from the roots and increase ferric reductases activity in the root plasma membrane in response to Fe deficiency referred to as Strategy I or iron reduction and absorption. The graminaceous monocots or Strategy II plants solubilize Fe by secreting phytosiderophores or mugineate's as seen in Fe(III)-phytosiderophore transport. The uptake is said to be facilitated by a putative transporter for the phytosiderophore-ferric Fe(III)-PS complex without a reduction process. The secreted mugineate's solubilize Fe3+ in the rhizosphere and is reabsorbed as Fe(III)-MA complex into the root plasma membrane [PMID 15781441]. Among the grasses rice is the least efficient in Fe uptake and is prone to Fe deficiency. A mutant isolated with a defective nicotianamine transferase 1 NAAT enzyme exhibited higher Fe accumulation, it is shown that the interruption of MA biosynthesis increases the plant's potential to trigger latent Fe-accumulation systems in rice [PMID 17951455]. NAS and NAATactivities have to increase for a corresponding increase in the secretion of MA's in Fe-deficient plants. Metabolic engineering of these enzymes in Fe-deficient crops is a desired goal in agricultural biotechnology. Hordeum vulgare is resistant to Fe deficiency and most of the genes and corresponding enzymes of mugineate biosynthetic pathway have been isolated and characterized [PMID 11346963]. All these enzymes are expressed in roots of Fe-deficient plants.
